One subsystem of Minicystis-rosea (paromita98/RECONSTRUCTION-OF-GENOME-SCALE-METABOLIC-MODEL), a genome-scale metabolic model of Minicystis rosea: 5 reactions and 2 genes.

1. 3-cis-Dodecenoyl-CoA delta3-cis-delta2-trans-isomerase, EC 5.3.3.8
   (3Z)-Dodecenoyl-CoA <=> H+ + (2E)-Dodecenoyl-CoA  (cytosol)
   Genes: NZ_CP016211_1_11580717_11578552 or NZ_CP016211_1_3588339_3586228
   KEGG R04100; MetaNetX MNXR108657

2. cis,cis-3,6-Dodecadienoyl-CoA delta3-cis-delta2-trans-isomerase, EC 5.3.3.8
   cis,cis-3,6-Dodecadienoyl-CoA <=> trans,cis-Lauro-2,6-dienoyl-CoA  (cytosol)
   Genes: NZ_CP016211_1_11580717_11578552 or NZ_CP016211_1_3588339_3586228
   KEGG R04756; MetaNetX MNXR109096

3. hexadecenoyl-coa cis-trans isomerization, EC 5.3.3.8
   Hexadecenoyl-CoA => H+ + (2E)-Hexadecenoyl-CoA  (cytosol)
   Genes: NZ_CP016211_1_11580717_11578552 or NZ_CP016211_1_3588339_3586228

4. Octadecenoyl-coa cis-trans isomerization, EC 5.3.3.8
   Octadecenoyl-CoA => (2E)-Octadecenoyl-CoA  (cytosol)
   Genes: NZ_CP016211_1_11580717_11578552 or NZ_CP016211_1_3588339_3586228

5. tetradecenoyl-coa cis-trans isomerization, EC 5.3.3.8
   Tetradecenoyl-CoA => H+ + (2E)-Tetradecenoyl-CoA  (cytosol)
   Genes: NZ_CP016211_1_11580717_11578552 or NZ_CP016211_1_3588339_3586228

Genes: NZ_CP016211_1_11580717_11578552, NZ_CP016211_1_3588339_3586228

Subsystem: oleate beta-oxidation (reductase-dependent, yeast)